DNA replication in Glycomyces paridis

Class: Genetic information processing. Proteins placed by automatic annotation (unreviewed entries).

Member: ribonucleoside-diphosphate reductase (EC 1.17.4.1). Genes: E9998_14550 (A0A4S8PBC9), E9998_14555 (A0A4S8PGY4)
  a 2'-deoxyribonucleoside 5'-diphosphate + [thioredoxin]-disulfide + H2O = a ribonucleoside 5'-diphosphate + [thioredoxin]-dithiol [RHEA:23252]
